MapMan bin: Protein biosynthesis > ribosome biogenesis > rRNA biosynthesis > post-transcriptional rRNA modification > methylation > rRNA adenosine dimethylase (DIM1A)
Species: Solanum tuberosum
Database: MapMan bin assignment (PLAZA 5.0)
Identifier: 17.1.1.2.1.1
Parent bin: Protein biosynthesis > ribosome biogenesis > rRNA biosynthesis > post-transcriptional rRNA modification > methylation

Genes assigned to this bin (1):
- LOC102605279 (ribosomal RNA small subunit methyltransferase)
